C5-Branched dibasic acid metabolism - Nocardioides euryhalodurans
KEGG pathway noy00660
Organism: Nocardioides euryhalodurans (Prokaryotes > Bacteria > Actinomycetota > Nocardioides)
Derived from the reference map by orthology, which does not show that the pathway is active here.
Class: Metabolism > Carbohydrate metabolism

[Isoleucine biosynthesis, pyruvate => 2-oxobutanoate (module M00535, partly present)]
1. Pyruvate => (R)-2-Methylmalate. Reaction R07399. No gene is listed for this step.
2. (R)-2-Methylmalate <=> 2-Methylmaleate. (R)-2-Methylmalate <=> 2-Methylmaleate + H2O (R03896, EC 4.2.1.35). Catalysed by 3-isopropylmalate/(R)-2-methylmalate dehydratase large subunit: leuC (EXE57_18400); 3-isopropylmalate/(R)-2-methylmalate dehydratase small subunit: leuD (EXE57_18405).
3. 2-Methylmaleate <=> D-erythro-3-Methylmalate. 2-Methylmaleate + H2O <=> D-erythro-3-Methylmalate (R03898, EC 4.2.1.35). Catalysed by 3-isopropylmalate/(R)-2-methylmalate dehydratase large subunit: leuC; 3-isopropylmalate/(R)-2-methylmalate dehydratase small subunit: leuD.
4. D-erythro-3-Methylmalate <=> 2-Oxobutanoate. 2-Oxobutanoate + CO2 + NADH + H+ <=> D-erythro-3-Methylmalate + NAD+ (R00994, EC 1.1.1.85). Catalysed by 3-isopropylmalate dehydrogenase: EXE57_18245.

[Further reactions]
- Pyruvate => (S)-2-Acetolactate. (S)-2-Acetolactate + CO2 <=> 2 Pyruvate (R00226, EC 2.2.1.6). Catalysed by acetolactate synthase I/II/III large subunit: EXE57_18165; acetolactate synthase I/III small subunit: ilvN (EXE57_18170).
- Propanoyl-CoA + Glyoxylate <=> L-erythro-3-Methylmalyl-CoA (R00934, EC 4.1.3.24). Catalysed by malyl-CoA/(S)-citramalyl-CoA lyase: EXE57_13540.
- Itaconate <=> Itaconyl-CoA. ATP + Itaconate + CoA <=> ADP + Orthophosphate + Itaconyl-CoA (R02404, EC 6.2.1.5). Catalysed by succinyl-CoA synthetase alpha subunit: sucD (EXE57_07320); succinyl-CoA synthetase beta subunit: sucC (EXE57_07325).
- Itaconyl-CoA <=> Itaconate. Succinyl-CoA + Itaconate <=> Succinate + Itaconyl-CoA (R02407, EC 2.8.3.-). Catalysed by itaconate CoA-transferase: EXE57_12390.
- (3S)-Citramalyl-CoA <=> Pyruvate. (3S)-Citramalyl-CoA <=> Acetyl-CoA + Pyruvate (R00237, EC 4.1.3.25). Catalysed by malyl-CoA/(S)-citramalyl-CoA lyase: EXE57_13540.
- (S)-2-Methylmalate <=> (3S)-Citramalyl-CoA. Succinyl-CoA + (S)-2-Methylmalate <=> Succinate + (3S)-Citramalyl-CoA (R03154, EC 2.8.3.22). Catalysed by itaconate CoA-transferase: EXE57_12390.
